PpGpp biosynthesis in Bifidobacterium mellis

Class: Purine metabolism. Proteins placed by automatic annotation (unreviewed entries).

Sub-pathway: ppGpp from GTP
Step 1 of 2: GTP diphosphokinase (EC 2.7.6.5). Genes: JF70_06330 (A0A0F4L0P2)
  GTP + ATP = guanosine 3'-diphosphate 5'-triphosphate + AMP [RHEA:22088]
